Amino acid metabolism > biosynthesis > glutamate family > glutamate-derived amino acids > ornithine > N-acetylglutamate-5-phosphate reductase
Beta vulgaris, MapMan bin assignment (PLAZA 5.0)

Identifier: 4.1.1.1.1.3
Parent bin: Amino acid metabolism > biosynthesis > glutamate family > glutamate-derived amino acids > ornithine

Genes assigned to this bin (2):
- EL10Ac1g01621
- EL10Ac3g06682
